Pathway: Arginine and proline metabolism - Methylococcus sp. EFPC2
KEGG pathway meef00330
Organism: Methylococcus sp. EFPC2 (Prokaryotes > Bacteria > other Gammaproteobacteria > Methylococcus)
Genes are placed on KEGG's reference pathway by orthology. The organism may not use every step.
Only part of this genome's gene assignments is listed here.
Class: Metabolism > Amino acid metabolism

[Polyamine biosynthesis, arginine => agmatine => putrescine => spermidine (module M00133, partly present)]
(1) L-Arginine => Agmatine. L-Arginine <=> Agmatine + CO2 (R00566, EC 4.1.1.19). Catalysed by arginine decarboxylase: speA (JWZ97_10795).
(2) Agmatine => Putrescine. Reaction R01157.
(3) New starting compound: S-Adenosyl-L-methionine => S-Adenosylmethioninamine. S-Adenosyl-L-methionine + H+ <=> S-Adenosylmethioninamine + CO2 (R00178, EC 4.1.1.50). Catalysed by S-adenosylmethionine decarboxylase: speD (JWZ97_14900).
(4) S-Adenosylmethioninamine + Putrescine => Spermidine. Reaction R01920.

[Further reactions]
* L-Glutamate => L-Glutamyl 5-phosphate. ATP + L-Glutamate <=> ADP + L-Glutamyl 5-phosphate (R00239, EC 2.7.2.11). Catalysed by glutamate 5-kinase: JWZ97_00420.
* L-erythro-4-Hydroxyglutamate => (4R)-4-Hydroxy-2-oxoglutarate. L-erythro-4-Hydroxyglutamate + 2-Oxoglutarate <=> (4R)-4-Hydroxy-2-oxoglutarate + L-Glutamate (R05052, EC 2.6.1.1). Catalysed by aspartate aminotransferase: JWZ97_04215.
* Peptide => L-Proline. Peptide + H2O <=> L-Proline + Peptide (R00135, EC 3.4.11.5). Catalysed by proline iminopeptidase: pip (JWZ97_05850).

[Modules complete in this genome]
* Proline biosynthesis, glutamate => proline (M00015)
